Propanoyl-CoA degradation in Niveibacterium umoris

Class: Metabolic intermediate metabolism. Proteins placed by automatic annotation (unreviewed entries).

Sub-pathway: succinyl-CoA from propanoyl-CoA
Step 1 of 3: propionyl-CoA carboxylase (EC 6.4.1.3). Genes: GGR36_003717 (A0A840BLC8)
  propanoyl-CoA + hydrogencarbonate + ATP = (S)-methylmalonyl-CoA + ADP + phosphate + H(+) [RHEA:23720]
